Photosynthesis > photophosphorylation > chlororespiration > NADH dehydrogenase-like (NDH) complex > subcomplex B > component PnsB5/NDH18
Trochodendron aralioides, MapMan bin assignment (PLAZA 5.0)

Identifier: 1.1.8.1.3.5
Parent bin: Photosynthesis > photophosphorylation > chlororespiration > NADH dehydrogenase-like (NDH) complex > subcomplex B

Genes assigned to this bin (1):
- TAR362G0694
